Organism: Setaria viridis
Source: MapMan bin assignment (PLAZA 5.0)

Genes assigned to this bin (2):
- LOC117838377 (uncharacterized LOC117838377)
- LOC117858919 (uncharacterized LOC117858919)

MapMan bin: Protein biosynthesis > ribosome biogenesis > large ribosomal subunit (LSU) > LSU processome > pre-60S ribosomal subunit nuclear export > export factor (NMD3)
Identifier: 17.1.2.2.2.5
Parent bin: Protein biosynthesis > ribosome biogenesis > large ribosomal subunit (LSU) > LSU processome > pre-60S ribosomal subunit nuclear export
